Protein lipoylation via endogenous pathway in Plasmodium relictum

Class: Protein modification. Proteins placed by automatic annotation (unreviewed entries).

Sub-pathway: protein N(6)-(lipoyl)lysine from octanoyl-[acyl-carrier-protein]
Step 2 of 2: lipoyl synthase (EC 2.8.1.8). Genes: LipA (PRELSG_1253300, A0A1J1HDZ9)
  [[Fe-S] cluster scaffold protein carrying a second [4Fe-4S](2+) cluster] + N(6)-octanoyl-L-lysyl-[protein] + 2 oxidized [2Fe-2S]-[ferredoxin] + 2 S-adenosyl-L-methionine + 4 H(+) = [[Fe-S] cluster scaffold protein] + N(6)-[(R)-dihydrolipoyl]-L-lysyl-[protein] + 4 Fe(3+) + 2 hydrogen sulfide + 2 5'-deoxyadenosine + 2 L-methionine + 2 reduced [2Fe-2S]-[ferredoxin] [RHEA:16585]
